# Lysosome - Microbacterium binotii
KEGG pathway mbin04142
Organism: Microbacterium binotii (Prokaryotes > Bacteria > Actinomycetota > Microbacterium)
The steps and any description are KEGG's general ones. This genome's genes are matched to them by orthology.
Only part of this genome's gene assignments is listed here.
Class: Cellular Processes > Transport and catabolism

Lysosomes are membrane-delimited organelles in animal cells serving as the cell's main digestive compartment to which all sorts of macromolecules are delivered for degradation. They contain more than 40 hydrolases in an acidic environment (pH of about 5). After synthesis in the ER, lysosomal enzymes are decorated with mannose-6-phosphate residues, which are recognized by mannose-6-phosphate receptors in the trans-Golgi network. They are packaged into clathrin-coated vesicles and are transported to late endosomes. Substances for digestion are acquired by the lysosomes via a series of processes including endocytosis, phagocytosis, and autophagy.

Genes
* LXM64_12475: beta-N-acetylhexosaminidase [K12373; EC 3.2.1.52]
* LXM64_12745: DUF1211 domain-containing protein [K24915]
